Pathway: Chemical carcinogenesis - receptor activation - Gracilinanus agilis (agile gracile opossum)
KEGG pathway gas05207
Organism: Gracilinanus agilis (agile gracile opossum) (Eukaryotes > Animals > Mammals > Didelphimorphia)
Genes are placed on KEGG's reference pathway by orthology. The organism may not use every step.
Class: Human Diseases > Cancer: overview

Interactions and regulation (reference wiring, genes placed by orthology):
  Nicotine activates CHRNA7, CHRNA4/CHRNB2, CHRNA3/CHRNB4 and CHRNA3/CHRNB2.
  CHRNA4/CHRNB2 activates JAK2.
  JAK2 activates STAT3.
  STAT3 induces expression of IKBKE.
  CHRNA7 activates ARRB2/123240510 [ARRB] and JAK2.
  ARRB2/123240510 [ARRB] activates SRC.
  SRC activates RAF1.
  RAF1 activates RB1.
  RB1 has lost its interaction with E2F1.
  E2F1 induces expression of BIRC5/123231659 [BIRC5], XIAP, CDC6 and CDC25A.
  4-(N-Nitrosomethylamino)-1-(3-pyridyl)-1-butanone activates CHRNA7, CHRNA4/CHRNB2, CHRNA3/CHRNB4 and CHRNA3/CHRNB2.
  N'-Nitrosonornicotine activates CHRNA7, CHRNA4/CHRNB2, CHRNA3/CHRNB4 and CHRNA3/CHRNB2.
  Calcium cation activates PIK3CD group (PIK3CD, PIK3CB, PIK3CA, PIK3R1, 123256513 [PIK3R1_2_3], 123256515 [PIK3R1_2_3]) and KRAS group (KRAS, NRAS, 123251828 [KRAS], 123232515 [NRAS]).
  PIK3CD group activates Phosphatidylinositol-3,4,5-trisphosphate.
  Phosphatidylinositol-3,4,5-trisphosphate activates AKT1/AKT2/AKT3.
  AKT1/AKT2/AKT3 activates MTOR, NFKB1/RELA and BIRC5/123231659 [BIRC5].
  KRAS group activates RAF1.
  RAF1 activates MAP2K1/MAP2K2 by phosphorylation.
  MAP2K1/MAP2K2 activates MAPK3/MAPK1 by phosphorylation.
  MAPK3/MAPK1 activates FOS, JUN, MYC and BCL2.
  Serotonin indirectly activates PRKCA group (PRKCA, PRKCB, 123254168 [PRKCG], 123255143 [PRKCG]).
  PRKCA group activates RAF1.
  Bombesin indirectly activates PRKCA group.
  L-Adrenaline activates ADRB1/ADRB2/ADRB3.
  ADRB1/ADRB2/ADRB3 activates GNAS and GNAI3/GNAI2/GNAI1.
  GNAI3/GNAI2/GNAI1 activates PIK3CD group.
  AKT1/AKT2/AKT3 inhibits BAD by phosphorylation.
  GNAS activates ADCY1 group (ADCY1, ADCY2, ADCY3, ADCY4, ADCY5, ADCY6, ADCY7, ADCY8, ADCY9).
  ADCY1 group activates 3',5'-Cyclic AMP.
  3',5'-Cyclic AMP activates PRKACA/PRKACB/123254019 [PKA].
  PRKACA/PRKACB/123254019 [PKA] activates CREB1 group (CREB1, ATF2, ATF4, CREB3, CREB3L3, CREB3L4, CREB3L2, CREB3L1, ATF6B) by phosphorylation.
  L-Noradrenaline activates ADRB1/ADRB2/ADRB3.
  Nicotine activates ADRB1/ADRB2/ADRB3 and CHRNA9.
  CHRNA9 activates PIK3CD group.
  PIK3CD group activates RPS6KA3 group (RPS6KA3, RPS6KA1, RPS6KA2, RPS6KA6).
  AKT1/AKT2/AKT3 activates ESR1/ESR2 by phosphorylation.
  RPS6KA3 group activates ESR1/ESR2.
  4-(N-Nitrosomethylamino)-1-(3-pyridyl)-1-butanone activates ADRB1/ADRB2/ADRB3 and CHRNA9.
  Bisphenol A activates ESR1/ESR2.
  ESR1/ESR2 activates SRC.
  SRC activates KRAS group.
  MAPK3/MAPK1 activates ESR1/ESR2 by phosphorylation.
  Estradiol-17beta activates ESR1/ESR2.
  Bisphenol A activates EGFR.
  EGFR activates GRB2.
  GRB2 activates SOS2/SOS1.
  SOS2/SOS1 activates KRAS group.
  The complex of VDR/FOS/JUN + ESR1/ESR2 induces expression of CHRNA9 and CCND3.
  Arsenite/Sodium arsenite activates EGFR.
  EGFR activates PIK3CD group.
  AKT1/AKT2/AKT3 indirectly activates MTOR.
  MTOR inhibits EIF4EBP1 by phosphorylation.
  MTOR activates RPS6KB1/RPS6KB2 by phosphorylation.
  Progesterone activates PAQR7/PAQR8/PAQR5 and PGR.
  PAQR7/PAQR8/PAQR5 activates PIK3CD group.
  Medroxyprogesterone acetate activates PAQR7/PAQR8/PAQR5, the complex of PGR + SRC and PGR.
  The complex of PGR + SRC activates PIK3CD group and GRB2.
  PGR induces expression of TNFSF11, 123243791 [STAT5A]/123245349 [STAT5B], 123253806 [KLF5], KLF4, WNT1, NOTCH2 and JAG1.
  ESR1/ESR2 induces expression of EGF, FGF10 group (FGF10, FGF22, FGF18, FGF17, FGF8, FGF7, FGF9, FGF6, FGF3, FGF5, FGF20, FGF16, 123255090 [FGF]) and DLL4/DLL3/DLL1.
  2,3,7,8-Tetrachlorodibenzodioxin activates AHR/123247628 [AHR].
  Benzo[a]pyrene activates AHR/123247628 [AHR].
  Hexachlorobenzene activates AHR/123247628 [AHR].
  3,3',4,4',5-Pentachlorobiphenyl activates AHR/123247628 [AHR].
  DDT activates NR1I3.
  The complex of AHR/123247628 [AHR] + ARNT induces expression of 123232970 [CYP1A1], 123234682 [CYP1B1], EPHX1 group (EPHX1, EPHX2, EPHX3, EPHX4), MGST3 group (MGST3, GSTM3, MGST1, 123232581 [GST], 123236259 [GST], 123236261 [GST], 123244799 [GST], 123245181 [GST], 123245979 [GST], 123246450 [GST], 123246490 [GST], 123246491 [GST], 123247053 [GST], 123254649 [GST], 123255243 [GST]), 123244788 [UGT] group (123244788 [UGT], 123246924 [UGT], 123246925 [UGT], 123251536 [UGT]) and 123242991 [CYP2B6]/123242992 [CYP2B].
  Bis(2-ethylhexyl)phthalate activates PPARA.
  Di(2-ethylhexyl) adipate activates PPARA.
  Nafenopin activates PPARA.
  Clofibrate activates PPARA.
  Phenobarbital activates NR1I3.
  Gemfibrozil activates PPARA.
  Trichloroacetate activates PPARA.
  The complex of NR1I3 + RXRA/RXRB/RXRG induces expression of 123242991 [CYP2B6]/123242992 [CYP2B], 123231169 [CYP3A]/123231171 [CYP3A]/123233944 [CYP3A] and 123232970 [CYP1A1]/123232968 [CYP1A2].
  PPARA binds RXRA/RXRB/RXRG.

Genes:
  123244788: UDP-glucuronosyltransferase 1A1-like [K00699; EC 2.4.1.17]
  123246924: UDP-glucuronosyltransferase 1-6-like [K00699; EC 2.4.1.17]
  123246925: UDP-glucuronosyltransferase 1A1-like [K00699; EC 2.4.1.17]
  123251536: UDP-glucuronosyltransferase 2B31-like isoform X1 [K00699; EC 2.4.1.17]
  123232581: glutathione S-transferase theta-4-like [K00799; EC 2.5.1.18]
  123236259: glutathione S-transferase omega-1-like isoform X1 [K00799; EC 2.5.1.18]
  123236261: glutathione S-transferase omega-1-like isoform X1 [K00799; EC 2.5.1.18]
  MGST3 (123243653): microsomal glutathione S-transferase 3 [K00799; EC 2.5.1.18]
  GSTM3 (123244030): glutathione S-transferase Mu 3 isoform X1 [K00799; EC 2.5.1.18]
  123244799: glutathione S-transferase alpha I-like [K00799; EC 2.5.1.18]
  123245181: glutathione S-transferase-like [K00799; EC 2.5.1.18]
  123245979: glutathione S-transferase theta-1-like [K00799; EC 2.5.1.18]
  123246450: glutathione S-transferase A4-like [K00799; EC 2.5.1.18]
  123246490: glutathione S-transferase A1-like [K00799; EC 2.5.1.18]
  123246491: glutathione S-transferase-like [K00799; EC 2.5.1.18]
  123247053: glutathione S-transferase-like isoform X1 [K00799; EC 2.5.1.18]
  MGST1 (123250687): microsomal glutathione S-transferase 1 [K00799; EC 2.5.1.18]
  123254649: glutathione S-transferase theta-2-like [K00799; EC 2.5.1.18]
  123255243: glutathione S-transferase Mu 4-like [K00799; EC 2.5.1.18]
  PIK3CD (123240288): phosphatidylinositol 4,5-bisphosphate 3-kinase catalytic subunit delta isoform [K00922; EC 2.7.1.153]
  PIK3CB (123242322): phosphatidylinositol 4,5-bisphosphate 3-kinase catalytic subunit beta isoform isoform X1 [K00922; EC 2.7.1.153]
  PIK3CA (123242831): phosphatidylinositol 4,5-bisphosphate 3-kinase catalytic subunit alpha isoform [K00922; EC 2.7.1.153]
  EPHX1 (123245662): epoxide hydrolase 1 isoform X1 [K01253; EC 3.3.2.9]
  BAD (123251373): bcl2-associated agonist of cell death [K02158]
  BCL2 (123238254): apoptosis regulator Bcl-2 [K02161]
  CDC6 (123245206): cell division control protein 6 homolog [K02213]
  NFKB1 (123252239): nuclear factor NF-kappa-B p105 subunit [K02580]
  PIK3R1 (123236876): phosphatidylinositol 3-kinase regulatory subunit alpha isoform X1 [K02649]
  123256513: phosphoinositide-3-kinase regulatory subunit alpha/beta/delta [K02649]
  123256515: phosphoinositide-3-kinase regulatory subunit alpha/beta/delta [K02649]
  PRKCA (123245333): protein kinase C alpha type isoform X1 [K02677; EC 2.7.11.13]
  SOS2 (123233974): son of sevenless homolog 2 [K03099]
  SOS1 (123236829): son of sevenless homolog 1 isoform X1 [K03099]
  WNT1 (123250610): LOW QUALITY PROTEIN: proto-oncogene Wnt-1 [K03209]
  HSP90AB1 (123245724): heat shock protein HSP 90-beta [K04079]
  123249349: heat shock protein HSP 90-alpha isoform X1 [K04079]
  ADRB1 (123236281): beta-1 adrenergic receptor [K04141]
  ADRB2 (123237482): beta-2 adrenergic receptor [K04142]
  ADRB3 (123234865): beta-3 adrenergic receptor [K04143]
  CACNA1A (123256466): voltage-dependent P/Q-type calcium channel subunit alpha-1A [K04344]
  PRKACA (123232104): cAMP-dependent protein kinase catalytic subunit alpha [K04345; EC 2.7.11.11]
  PRKACB (123247653): cAMP-dependent protein kinase catalytic subunit beta isoform X1 [K04345; EC 2.7.11.11]
  123254019: cAMP-dependent protein kinase catalytic subunit alpha [K04345; EC 2.7.11.11]
  EGF (123253141): pro-epidermal growth factor isoform X1 [K04357]
  FGF10 (123231489): fibroblast growth factor 10 [K04358]
  FGF22 (123232273): fibroblast growth factor 22 [K04358]
  FGF18 (123233788): fibroblast growth factor 18 [K04358]
  FGF17 (123234833): fibroblast growth factor 17 isoform X1 [K04358]
  FGF8 (123236241): fibroblast growth factor 8 isoform X1 [K04358]
  FGF7 (123237952): fibroblast growth factor 7 [K04358]
  FGF9 (123240604): fibroblast growth factor 9 [K04358]
  FGF6 (123249682): fibroblast growth factor 6 [K04358]
  FGF3 (123250969): fibroblast growth factor 3 [K04358]
  FGF5 (123251933): fibroblast growth factor 5 [K04358]
  FGF20 (123252000): fibroblast growth factor 20 [K04358]
  FGF16 (123253639): fibroblast growth factor 16 [K04358]
  123255090: fibroblast growth factor 4-like [K04358]
  EGFR (123247456): epidermal growth factor receptor [K04361; EC 2.7.10.1]
  GRB2 (123245523): growth factor receptor-bound protein 2 [K04364]
  RAF1 (123239466): RAF proto-oncogene serine/threonine-protein kinase isoform X1 [K04366; EC 2.7.11.1]
  MAP2K1 (123238040): dual specificity mitogen-activated protein kinase kinase 1 [K04368; EC 2.7.12.2]
  MAP2K2 (123243007): dual specificity mitogen-activated protein kinase kinase 2 [K04369; EC 2.7.12.2]
  MAPK3 (123230857): mitogen-activated protein kinase 3 [K04371; EC 2.7.11.24]
  MAPK1 (123245714): mitogen-activated protein kinase 1 isoform X1 [K04371; EC 2.7.11.24]
  RPS6KA3 (123242409): ribosomal protein S6 kinase alpha-3 [K04373; EC 2.7.11.1]
  RPS6KA1 (123243176): ribosomal protein S6 kinase alpha-1 isoform X1 [K04373; EC 2.7.11.1]
  RPS6KA2 (123243789): ribosomal protein S6 kinase alpha-2 isoform X1 [K04373; EC 2.7.11.1]
  RPS6KA6 (123253550): ribosomal protein S6 kinase alpha-6 [K04373; EC 2.7.11.1]
  ATF4 (123250763): cyclic AMP-dependent transcription factor ATF-4 [K04374]
  MYC (123241543): myc proto-oncogene protein [K04377]
  FOS (123237804): proto-oncogene c-Fos [K04379]
  123240510: beta-arrestin [K04439]
  ARRB2 (123244611): beta-arrestin-2 isoform X1 [K04439]
  JAK2 (123230523): tyrosine-protein kinase JAK2 [K04447; EC 2.7.10.2]
  JUN (123247656): transcription factor AP-1 isoform X1 [K04448]
  ATF2 (123242200): cyclic AMP-dependent transcription factor ATF-2 [K04450]
  AKT1 (123237620): RAC-alpha serine/threonine-protein kinase [K04456; EC 2.7.11.1]
  AKT2 (123242998): RAC-beta serine/threonine-protein kinase isoform X1 [K04456; EC 2.7.11.1]
  AKT3 (123247425): RAC-gamma serine/threonine-protein kinase [K04456; EC 2.7.11.1]
  GNAI3 (123244023): guanine nucleotide-binding protein G(i) subunit alpha-3 [K04630]
  GNAI2 (123248059): guanine nucleotide-binding protein G(i) subunit alpha-2 [K04630]
  GNAI1 (123250482): guanine nucleotide-binding protein G(i) subunit alpha-1 [K04630]
  GNAS (123237154): guanine nucleotide-binding protein G(s) subunit alpha isoform X1 [K04632]
  RPS6KB1 (123245982): ribosomal protein S6 kinase beta-1 isoform X1 [K04688; EC 2.7.11.1]
  RPS6KB2 (123252917): ribosomal protein S6 kinase beta-2 [K04688; EC 2.7.11.1]
  STAT3 (123246960): signal transducer and activator of transcription 3 isoform X1 [K04692]
  XIAP (123253493): E3 ubiquitin-protein ligase XIAP isoform X1 [K04725; EC 2.3.2.27]
  RELA (123251290): transcription factor p65 isoform X1 [K04735]
  CHRNA3 (123236496): neuronal acetylcholine receptor subunit alpha-3 [K04805]
  CHRNA4 (123233584): neuronal acetylcholine receptor subunit alpha-4 [K04806]
  CHRNA7 (123236116): neuronal acetylcholine receptor subunit alpha-7 [K04809]
  CHRNA9 (123251893): neuronal acetylcholine receptor subunit alpha-9 [K04810]
  CHRNB2 (123245367): neuronal acetylcholine receptor subunit beta-2 [K04813]
  CHRNB4 (123236497): neuronal acetylcholine receptor subunit beta-4 [K04815]
  CACNA1B (123233593): LOW QUALITY PROTEIN: voltage-dependent N-type calcium channel subunit alpha-1B [K04849]
  CACNA1C (123250056): voltage-dependent L-type calcium channel subunit alpha-1C [K04850]
  CACNA1D (123246606): voltage-dependent L-type calcium channel subunit alpha-1D [K04851]
  CACNA1S (123245622): voltage-dependent L-type calcium channel subunit alpha-1S [K04857]
  VEGFA (123246427): vascular endothelial growth factor A [K05448]
  TNFSF11 (123240037): tumor necrosis factor ligand superfamily member 11 [K05473]
  SRC (123237408): proto-oncogene tyrosine-protein kinase Src isoform X1 [K05704; EC 2.7.10.2]
  CREB1 (123242713): cyclic AMP-responsive element-binding protein 1 isoform X1 [K05870]
  DLL4 (123237909): delta [K06051]
  DLL3 (123240894): delta [K06051]
  DLL1 (123247026): delta [K06051]
  JAG1 (123233373): protein jagged-1 [K06052]
  RB1 (123240551): retinoblastoma-associated protein [K06618]
  CDC25A (123230824): M-phase inducer phosphatase 1 isoform X1 [K06645; EC 3.1.3.48]
  MTOR (123240305): serine/threonine-protein kinase mTOR [K07203; EC 2.7.11.1]
  EIF4EBP1 (123236992): eukaryotic translation initiation factor 4E-binding protein 1 [K07205]
  IKBKE (123244187): inhibitor of nuclear factor kappa-B kinase subunit epsilon [K07211; EC 2.7.11.10]
  PPARA (123249416): peroxisome proliferator-activated receptor alpha [K07294]
  123232970: cytochrome P450 1A1-like [K07408; EC 1.14.14.1]
  123232968: cytochrome P450 1A2 [K07409; EC 1.14.14.1]
  123234682: cytochrome P450 1B1 [K07410; EC 1.14.14.1]
  123242992: cytochrome P450 2B11-like [K07412; EC 1.14.14.1]
  123231169: cytochrome P450 3A4-like [K07424; EC 1.14.14.1]
  123231171: cytochrome P450 3A24-like isoform X1 [K07424; EC 1.14.14.1]
  123233944: cytochrome P450 3A4-like [K07424; EC 1.14.14.1]
  KRAS (123248684): GTPase KRas isoform X1 [K07827]
  123251828: GTPase KRas [K07827]
  123232515: GTPase NRas-like [K07828]
  NRAS (123247194): GTPase NRas [K07828]
  ADCY1 (123247570): adenylate cyclase type 1 [K08041; EC 4.6.1.1]
  ADCY2 (123252650): adenylate cyclase type 2 [K08042; EC 4.6.1.1]
  ADCY3 (123235004): adenylate cyclase type 3 isoform X1 [K08043; EC 4.6.1.1]
  ADCY4 (123237960): adenylate cyclase type 4 [K08044; EC 4.6.1.1]
  ADCY5 (123242354): adenylate cyclase type 5 isoform X1 [K08045; EC 4.6.1.1]
  ADCY6 (123250524): adenylate cyclase type 6 [K08046; EC 4.6.1.1]
  ADCY7 (123233664): adenylate cyclase type 7 [K08047; EC 4.6.1.1]
  ADCY8 (123241596): adenylate cyclase type 8 [K08048; EC 4.6.1.1]
  ADCY9 (123231736): adenylate cyclase type 9 isoform X1 [K08049; EC 4.6.1.1]
  RXRA (123233618): retinoic acid receptor RXR-alpha [K08524]
  RXRB (123247996): retinoid X receptor beta [K08525]
  RXRG (123244000): retinoid X receptor gamma [K08526]
  VDR (123249445): vitamin D3 receptor [K08539]
  NR1I3 (123243851): constitutive androstane receptor [K08541]
  ESR1 (123243675): estrogen receptor isoform X1 [K08550]
  ESR2 (123235797): estrogen receptor beta isoform X1 [K08551]
  PGR (123238978): progesterone receptor [K08556]
  EPHX2 (123233526): bifunctional epoxide hydrolase 2 [K08726; EC 3.3.2.10, 3.1.3.76]
  123231659: baculoviral IAP repeat-containing protein 5 [K08731]
  BIRC5 (123245520): baculoviral IAP repeat-containing protein 5 [K08731]
  CREB3 (123232395): cyclic AMP-responsive element-binding protein 3 [K09048]
  CREB3L3 (123242984): cyclic AMP-responsive element-binding protein 3-like protein 3 isoform X1 [K09048]
  CREB3L4 (123247071): LOW QUALITY PROTEIN: cyclic AMP-responsive element-binding protein 3-like protein 4 [K09048]
  CREB3L2 (123249476): cyclic AMP-responsive element-binding protein 3-like protein 2 [K09048]
  CREB3L1 (123252575): cyclic AMP-responsive element-binding protein 3-like protein 1 [K09048]
  ATF6B (123245162): cyclic AMP-dependent transcription factor ATF-6 beta isoform X1 [K09049]
  123247628: aryl hydrocarbon receptor [K09093]
  AHR (123250707): aryl hydrocarbon receptor [K09093]
  ARNT (123246755): aryl hydrocarbon receptor nuclear translocator [K09097]
  123253806: Krueppel-like factor 5 [K09206]
  HSP90B1 (123248587): endoplasmin [K09487]
  CCND3 (123245608): G1/S-specific cyclin-D3 isoform X1 [K10152]
  123243791: signal transducer and activator of transcription 5A [K11223]
  123245349: signal transducer and activator of transcription 5B [K11224]
  KPNB1 (123243710): importin subunit beta-1 [K14293]
  KPNA6 (123240441): importin subunit alpha-6/7 [K15042]
  KPNA5 (123247790): importin subunit alpha-6/7 [K15042]
  KPNA7 (123231163): importin subunit alpha-1/8 [K15043]
  123231624: importin subunit alpha-1/8 [K15043]
  KPNA2 (123243916): importin subunit alpha-1/8 [K15043]
  PTGES3 (123250336): prostaglandin E synthase 3 isoform X1 [K15730; EC 5.3.99.3]
  E2F1 (123235468): transcription factor E2F1 [K17454]
  123242991: cytochrome P450 family 2 subfamily B6 [K17709; EC 1.14.14.-]
  AIPL1 (123230611): AH receptor-interacting protein [K17767]
  AIP (123253097): AH receptor-interacting protein [K17767]
  KLF4 (123230839): krueppel-like factor 4 [K17846]
  FGF2 (123251436): LOW QUALITY PROTEIN: fibroblast growth factor 2 [K18497]
  PRKCB (123231861): protein kinase C beta type isoform X1 [K19662; EC 2.7.11.13]
  123254168: protein kinase C gamma type-like [K19663; EC 2.7.11.13]
  123255143: protein kinase C gamma type-like [K19663; EC 2.7.11.13]
  NOTCH2 (123244202): Notch 2 [K20994]
  EPHX3 (123232178): epoxide hydrolase 3 [K22368; EC 3.3.2.10]
  EPHX4 (123244890): epoxide hydrolase 4 [K22369; EC 3.3.-.-]
  KPNA3 (123240563): importin subunit alpha-4/3 [K23583]
  KPNA4 (123242823): importin subunit alpha-4/3 [K23583]
  KPNA1 (123242362): importin subunit alpha-5 [K23940]
  PAQR7 (123243163): membrane progestin receptor alpha [K25039]
  PAQR8 (123244780): membrane progestin receptor beta [K25040]
  PAQR5 (123238028): membrane progestin receptor gamma [K25041]
